A KEGG organism pathway
Organism: Thiorhodovibrio winogradskyi (Prokaryotes > Bacteria > other Gammaproteobacteria > Thiorhodovibrio)
Derived from the reference map by orthology, which does not show that the pathway is active here.

## Reaction sequence 1 (genes listed for only part of it)
(1) Tetrahydrofolate <=> 5,10-Methylenetetrahydrofolate. 5,10-Methylenetetrahydrofolate + Glycine + H2O <=> Tetrahydrofolate + L-Serine (R00945, EC 2.1.2.1). Catalysed by glycine hydroxymethyltransferase: glyA2 (Thiowin_02205).
(2) 5,10-Methylenetetrahydrofolate <=> 5,10-Methenyltetrahydrofolate. 5,10-Methylenetetrahydrofolate + NADP+ <=> 5,10-Methenyltetrahydrofolate + NADPH (R01220, EC 1.5.1.5). Catalysed by methylenetetrahydrofolate dehydrogenase (NADP+) / methenyltetrahydrofolate cyclohydrolase: folD (Thiowin_01484).
(3) 5,10-Methenyltetrahydrofolate <=> 10-Formyltetrahydrofolate. 5,10-Methenyltetrahydrofolate + H2O <=> 10-Formyltetrahydrofolate + H+ (R01655, EC 3.5.4.9). Catalysed by methylenetetrahydrofolate dehydrogenase (NADP+) / methenyltetrahydrofolate cyclohydrolase: folD.
(4) 10-Formyltetrahydrofolate <=> Tetrahydrofolate. Reaction R00943. No gene is listed for this step.

## Reaction sequence 2 (genes listed for only part of it)
(1) L-Methionine => S-Adenosyl-L-methionine. Orthophosphate + Diphosphate + S-Adenosyl-L-methionine <=> ATP + L-Methionine + H2O (R00177, EC 2.5.1.6). Catalysed by S-adenosylmethionine synthetase: metK (Thiowin_04050).
(2) S-Adenosyl-L-methionine => S-Adenosyl-L-homocysteine. S-Adenosyl-L-methionine + DNA cytosine <=> S-Adenosyl-L-homocysteine + 5-Methylcytosine in DNA (R04858, EC 2.1.1.37). Catalysed by DNA (cytosine-5)-methyltransferase 1: haeIIIM (Thiowin_03426).
(3) S-Adenosyl-L-homocysteine => L-Homocysteine. S-Adenosyl-L-homocysteine + H2O <=> Adenosine + L-Homocysteine (R00192, EC 3.13.2.1). Catalysed by adenosylhomocysteinase: ahcY (Thiowin_04054).
(4) L-Serine + L-Homocysteine => L-Cystathionine. Reaction R01290. No gene is listed for this step.

## Further reactions
* L-Cystathionine => L-Cysteine. L-Cystathionine + H2O <=> L-Cysteine + Ammonia + 2-Oxobutanoate (R01001, EC 4.4.1.1). Catalysed by cystathionine gamma-lyase: metC (Thiowin_02440).
* 5-Methyltetrahydrofolate <=> Tetrahydrofolate. 5-Methyltetrahydrofolate + L-Homocysteine <=> Tetrahydrofolate + L-Methionine (R00946, EC 2.1.1.13). Catalysed by 5-methyltetrahydrofolate--homocysteine methyltransferase: metH_1 (Thiowin_01340), metH_2 (Thiowin_03098).
* Tetrahydrofolate <=> 5,10-Methylenetetrahydrofolate. [Protein]-S8-aminomethyldihydrolipoyllysine + Tetrahydrofolate <=> Dihydrolipoylprotein + 5,10-Methylenetetrahydrofolate + Ammonia (R04125, EC 2.1.2.10). Catalysed by glycine cleavage system T protein (aminomethyltransferase): gcvT (Thiowin_03798).
* 5,10-Methylenetetrahydrofolate <=> Dihydrofolate. dUMP + 5,10-Methylenetetrahydrofolate <=> Dihydrofolate + dTMP (R02101, EC 2.1.1.45). Catalysed by thymidylate synthase: thyA (Thiowin_02270).
* Dihydrofolate <=> Tetrahydrofolate. Tetrahydrofolate + NAD+ <=> Dihydrofolate + NADH + H+ (R00936, EC 1.5.1.3). Catalysed by dihydrofolate reductase: dhfrIII (Thiowin_03795).
* Dihydrofolate <=> Tetrahydrofolate. Tetrahydrofolate + NADP+ <=> Dihydrofolate + NADPH + H+ (R00939, EC 1.5.1.3). Catalysed by dihydrofolate reductase: dhfrIII.
* 5,10-Methylenetetrahydrofolate => 5-Methyltetrahydrofolate. 5-Methyltetrahydrofolate + NAD+ <=> 5,10-Methylenetetrahydrofolate + NADH + H+ (R07168, EC 1.5.1.54). Catalysed by methylenetetrahydrofolate reductase (NADH): metF (Thiowin_04055).
* 5,10-Methenyltetrahydrofolate => Folinic acid. Folinic acid <=> 5,10-Methenyltetrahydrofolate + H2O (R02300, EC 2.1.2.10). Catalysed by glycine cleavage system T protein (aminomethyltransferase): gcvT.
* Folinic acid => 5,10-Methenyltetrahydrofolate. ATP + Folinic acid + H+ <=> ADP + Orthophosphate + 5,10-Methenyltetrahydrofolate (R02301, EC 6.3.3.2). Catalysed by 5-formyltetrahydrofolate cyclo-ligase: Thiowin_02812.
* 5,10-Methenyltetrahydrofolate => Tetrahydrofolate. 5'-Phosphoribosylglycinamide + 5,10-Methenyltetrahydrofolate + H2O <=> 5'-Phosphoribosyl-N-formylglycinamide + Tetrahydrofolate (R04326, EC 2.1.2.2). Catalysed by phosphoribosylglycinamide formyltransferase 1: purN_1 (Thiowin_02263), purN_2 (Thiowin_03377).
* 10-Formyltetrahydrofolate => Tetrahydrofolate. 10-Formyltetrahydrofolate + H2O <=> Formate + Tetrahydrofolate (R00944, EC 3.5.1.10). Catalysed by formyltetrahydrofolate deformylase: purU (Thiowin_02995).
* 10-Formyltetrahydrofolate <=> Tetrahydrofolate. 10-Formyltetrahydrofolate + 5'-Phosphoribosylglycinamide <=> Tetrahydrofolate + 5'-Phosphoribosyl-N-formylglycinamide (R04325, EC 2.1.2.2). Catalysed by phosphoribosylglycinamide formyltransferase 1: purN_1, purN_2.
* 10-Formyltetrahydrofolate <=> Tetrahydrofolate. 10-Formyltetrahydrofolate + 1-(5'-Phosphoribosyl)-5-amino-4-imidazolecarboxamide <=> Tetrahydrofolate + 1-(5'-Phosphoribosyl)-5-formamido-4-imidazolecarboxamide (R04560, EC 2.1.2.3). Catalysed by phosphoribosylaminoimidazolecarboxamide formyltransferase / IMP cyclohydrolase: purH (Thiowin_01623).
* Folate => Tetrahydrofolate. Tetrahydrofolate + 2 NAD+ <=> Folate + 2 NADH + 2 H+ (R00937, EC 1.5.1.3). Catalysed by dihydrofolate reductase: dhfrIII.
* Folate => Tetrahydrofolate. Tetrahydrofolate + 2 NADP+ <=> Folate + 2 NADPH + 2 H+ (R00940, EC 1.5.1.3). Catalysed by dihydrofolate reductase: dhfrIII.
* Folate <=> Dihydrofolate. Dihydrofolate + NAD+ <=> Folate + NADH + H+ (R02235, EC 1.5.1.3). Catalysed by dihydrofolate reductase: dhfrIII.
* Folate <=> Dihydrofolate. Dihydrofolate + NADP+ <=> Folate + NADPH + H+ (R02236, EC 1.5.1.3). Catalysed by dihydrofolate reductase: dhfrIII.

## Other genes on the map
* gcvPA (Thiowin_03800): putative glycine dehydrogenase [decarboxylating] subunit 1 [K00282; EC 1.4.4.2]
* gcvPB (Thiowin_03801): putative glycine dehydrogenase [decarboxylating] subunit 2 [K00283; EC 1.4.4.2]
* lpdA (Thiowin_02982): Dihydrolipoyl dehydrogenase [K00382; EC 1.8.1.4]
* merA (Thiowin_03809): Mercuric reductase [K00382; EC 1.8.1.4]
* gcvH (Thiowin_03799): Glycine cleavage system H protein [K02437]

This pathway is One carbon pool by folate - Thiorhodovibrio winogradskyi.
KEGG pathway twg00670
Class: Metabolism > Metabolism of cofactors and vitamins

## Modules complete in this genome
* Tetrahydrofolate biosynthesis, GTP => THF (M00126)
* Glycine cleavage system (M00621)
